XMP biosynthesis via de novo pathway in Caulochytrium protostelioides

Class: Purine metabolism. Proteins placed by automatic annotation (unreviewed entries).

Sub-pathway: XMP from IMP
Step 1 of 1: IMP dehydrogenase (EC 1.1.1.205). Genes: CXG81DRAFT_9643 (A0A4P9XD30)
  IMP + NAD(+) + H2O = XMP + NADH + H(+) [RHEA:11708]
